Purine synthesis in Clostridium acetobutylicum ATCC 824
Subsystem of AGORA2 Clostridium acetobutylicum ATCC 824, a genome-scale metabolic model of Clostridium acetobutylicum ATCC 824, version 2.01. It holds 10 reactions and 9 genes.

1. adenylsuccinate lyase, EC 4.3.2.2
   N6-(1,2-Dicarboxyethyl)-AMP <-> AMP + Fumarate  (cytosol)
   Genes: 272562.1.peg.1975

2. adenylosuccinate lyase, EC 4.3.2.2
   (S)-2-[5-Amino-1-(5-phospho-D-ribosyl)imidazole-4-carboxamido]succinate <-> 5-Amino-1-(5-Phospho-D-ribosyl)imidazole-4-carboxamide + Fumarate  (cytosol)
   Genes: 272562.1.peg.1975

3. Phosphoribosylaminoimidazolecarboxamide Formyltransferase, EC 2.1.2.3
   10-Formyltetrahydrofolate + 5-Amino-1-(5-Phospho-D-ribosyl)imidazole-4-carboxamide <-> 5-Formamido-1-(5-phospho-D-ribosyl)imidazole-4-carboxamide + 5,6,7,8-Tetrahydrofolate  (cytosol)
   Genes: 272562.8.1601_12.peg or 272562.8.2641_12.peg

4. IMP Cyclohydrolase, EC 2.1.2.3, 3.5.4.10
   H2O + IMP <-> 5-Formamido-1-(5-phospho-D-ribosyl)imidazole-4-carboxamide  (cytosol)
   Genes: 272562.8.1601_12.peg

5. Glutamine Phosphoribosyldiphosphate Amidotransferase, EC 2.4.2.14
   L-glutamine + H2O + 5-Phospho-alpha-D-ribose 1-diphosphate -> L-glutamate + Diphosphate + 5-Phospho-beta-D-ribosylamine  (cytosol)
   Genes: 272562.8.1598.peg

6. phosphoribosylglycinamide synthetase, EC 6.3.4.13
   ATP + Glycine + 5-Phospho-beta-D-ribosylamine -> ADP + N1-(5-Phospho-D-ribosyl)glycinamide + H+ + phosphate  (cytosol)
   Genes: 272562.8.1602.peg or 272562.8.1859_5_6.peg

7. phosphoribosylglycinamide formyltransferase, irreversible, EC 2.1.2.2
   10-Formyltetrahydrofolate + N1-(5-Phospho-D-ribosyl)glycinamide -> N2-Formyl-N1-(5-phospho-D-ribosyl)glycinamide + H+ + 5,6,7,8-Tetrahydrofolate  (cytosol)
   Genes: 272562.8.1600_3.peg

8. Phosphoribosylformylglycinamidine Synthase, EC 6.3.5.3
   ATP + N2-Formyl-N1-(5-phospho-D-ribosyl)glycinamide + L-glutamine + H2O -> ADP + 2-(Formamido)-N1-(5-phospho-D-ribosyl)acetamidine + L-glutamate + H+ + phosphate  (cytosol)
   Genes: 272562.8.1859_5_6.peg or 272562.8.1859_5_6.peg

9. phosphoribosylaminoimidazole synthase, EC 6.3.3.1
   ATP + 2-(Formamido)-N1-(5-phospho-D-ribosyl)acetamidine -> ADP + 5-amino-1-(5-phospho-D-ribosyl)imidazole + 2 H+ + phosphate  (cytosol)
   Genes: 272562.8.1599_8.peg

10. phosphoribosylaminoimidazolesuccinocarboxamide synthase, EC 6.3.2.6
   5-amino-1-(5-phospho-D-ribosyl)imidazole-4-carboxylate + L-aspartate + ATP -> (S)-2-[5-Amino-1-(5-phospho-D-ribosyl)imidazole-4-carboxamido]succinate + ADP + H+ + phosphate  (cytosol)
   Genes: 272562.8.1597_10.peg

Genes: 272562.1.peg.1975, 272562.8.1601_12.peg, 272562.8.2641_12.peg, 272562.8.1600_3.peg, 272562.8.1598.peg, 272562.8.1602.peg, 272562.8.1859_5_6.peg, 272562.8.1599_8.peg, 272562.8.1597_10.peg